Fatty acid beta-oxidation in Micromonospora parathelypteridis

Class: Lipid metabolism. Proteins placed by automatic annotation (unreviewed entries).

Member: 3-hydroxyacyl-CoA dehydrogenase (EC 1.1.1.35). Genes: HNR20_004347 (A0A840VRU5), HNR20_003321 (A0A840VS51)
  a (3S)-3-hydroxyacyl-CoA + NAD(+) = a 3-oxoacyl-CoA + NADH + H(+) [RHEA:22432]
Member. Genes: HNR20_001460 (A0A840VJX1)
  a 2,3-saturated acyl-CoA + A = a 2,3-dehydroacyl-CoA + AH2 [RHEA:48608]
